Organism: Salipiger thiooxidans. Proteins placed by automatic annotation (unreviewed entries).

Member: 4-hydroxybenzoate polyprenyltransferase (EC 2.5.1.39). Genes: ubiA (SAMN04488105_102379, A0A1G7BTC8)
  all-trans-octaprenyl diphosphate + 4-hydroxybenzoate = 4-hydroxy-3-(all-trans-octaprenyl)benzoate + diphosphate [RHEA:27782]
Member: 2-methoxy-6-polyprenyl-1,4-benzoquinol methylase (EC 2.1.1.201); demethylmenaquinone methyltransferase (EC 2.1.1.163). Genes: ubiE (SAMN04488105_103219, A0A1G7CL26)
  a 2-methoxy-6-(all-trans-polyprenyl)benzene-1,4-diol + S-adenosyl-L-methionine = a 5-methoxy-2-methyl-3-(all-trans-polyprenyl)benzene-1,4-diol + S-adenosyl-L-homocysteine + H(+) [RHEA:28286]
  a 2-demethylmenaquinol + S-adenosyl-L-methionine = a menaquinol + S-adenosyl-L-homocysteine + H(+) [RHEA:42640]
Member: 3-demethylubiquinol 3-O-methyltransferase (EC 2.1.1.64); 2-polyprenyl-6-hydroxyphenol methylase (EC 2.1.1.222). Genes: ubiG (SAMN04488105_103155, A0A1G7CHN5)
  a 3-demethylubiquinol + S-adenosyl-L-methionine = a ubiquinol + S-adenosyl-L-homocysteine + H(+) [RHEA:44380]
  a 3-(all-trans-polyprenyl)benzene-1,2-diol + S-adenosyl-L-methionine = a 2-methoxy-6-(all-trans-polyprenyl)phenol + S-adenosyl-L-homocysteine + H(+) [RHEA:31411]
Other members. Genes: SAMN04488105_101201 (A0A1G7AJB6), SAMN04488105_103218 (A0A1G7CL94), SAMN04488105_11353 (A0A1G7IMB4)

Pathway: ubiquinone biosynthesis (cofactor biosynthesis) in Salipiger thiooxidans.
